Lipoprotein biosynthesis (diacylglyceryl transfer) in Neisseria sicca ATCC 29256

Class: Protein modification. Proteins placed by automatic annotation (unreviewed entries).

Member: phosphatidylglycerol--prolipoprotein diacylglyceryl transferase (EC 2.5.1.145). Genes: lgt (NEISICOT_00669, C6M2D0)
  L-cysteinyl-[prolipoprotein] + a 1,2-diacyl-sn-glycero-3-phospho-(1'-sn-glycerol) = an S-1,2-diacyl-sn-glyceryl-L-cysteinyl-[prolipoprotein] + sn-glycerol 1-phosphate + H(+) [RHEA:56712]
